# Nucleotide excision repair - Bartonella schoenbuchensis
KEGG pathway bsch03420
Organism: Bartonella schoenbuchensis (Prokaryotes > Bacteria > Alphaproteobacteria > Bartonella)
Projected from a reference pathway through KEGG orthologs, so not all of it need apply to this organism.
Only part of this genome's gene assignments is listed here.
Class: Genetic Information Processing > Replication and repair

Genes
* ligA (AAJP84_00615): DNA ligase (NAD+) [K01972; EC 6.5.1.2]
* polA (AAJP84_05215): DNA polymerase I [K02335; EC 2.7.7.7]
* uvrA (AAJP84_01235): excinuclease ABC subunit A [K03701]
* uvrB (AAJP84_00390): excinuclease ABC subunit B [K03702]
* uvrC (AAJP84_03065): excinuclease ABC subunit C [K03703]
* mfd (AAJP84_01875): transcription-repair coupling factor (superfamily II helicase) [K03723; EC 5.6.2.4]
